Organism: Microbacterium mitrae. Proteins placed by automatic annotation (unreviewed entries).

Sub-pathway: 5-aminolevulinate from L-glutamyl-tRNA(Glu)
Step 1 of 2: glutamyl-tRNA reductase (EC 1.2.1.70). Genes: hemA (FVP60_05140, A0A5C8HQQ4)
  (S)-4-amino-5-oxopentanoate + tRNA(Glu) + NADP(+) = L-glutamyl-tRNA(Glu) + NADPH + H(+) [RHEA:12344]
Step 2 of 2: glutamate-1-semialdehyde 2,1-aminomutase (EC 5.4.3.8). Genes: hemL (FVP60_05165, A0A5C8HQD7)
  (S)-4-amino-5-oxopentanoate = 5-aminolevulinate [RHEA:14265]

Sub-pathway: coproporphyrinogen-III from 5-aminolevulinate
Step 1 of 4: porphobilinogen synthase (EC 4.2.1.24). Genes: hemB (FVP60_05160, A0A5C8HSQ3)
  2 5-aminolevulinate = porphobilinogen + 2 H2O + H(+) [RHEA:24064]
Step 4 of 4: uroporphyrinogen decarboxylase (EC 4.1.1.37). Genes: hemE (FVP60_05145, A0A5C8HQF7)
  uroporphyrinogen III + 4 H(+) = coproporphyrinogen III + 4 CO2 [RHEA:19865]

Pathway: protoporphyrin-IX biosynthesis (porphyrin-containing compound metabolism) in Microbacterium mitrae.
